Protein homeostasis > ubiquitin-proteasome system > ubiquitin-fold protein deconjugation > RUB deconjugation > COP9 signalosome complex > component CSN4
Populus trichocarpa, MapMan bin assignment (PLAZA 5.0)

Identifier: 19.2.3.3.1.4
Parent bin: Protein homeostasis > ubiquitin-proteasome system > ubiquitin-fold protein deconjugation > RUB deconjugation > COP9 signalosome complex

Genes assigned to this bin (2):
- LOC18096581 (COP9 signalosome complex subunit 4)
- LOC7463397 (COP9 signalosome complex subunit 4)
